Organism: Acer truncatum
Source: MapMan bin assignment (PLAZA 5.0)

Genes assigned to this bin (1):
- Atru.chr11.351

MapMan bin: Chromatin organisation > histone chaperone activities > histone chaperone (ASF1)
Identifier: 12.2.4
Parent bin: Chromatin organisation > histone chaperone activities
